Exchange and demand reactions in Kluyveromyces marxianus
Subsystem of ecModel (Yeast-Species-GEMs, ec_Kluyveromyces_marxianus_GEM), a genome-scale metabolic model of Kluyveromyces marxianus. It holds 486 reactions.

Boundary reactions, extracellular, leaves the system: (1->3)-beta-D-glucan; (R)-carnitine; (R)-lactate; (R)-mevalonate; (R)-pantothenate; (R,R)-2,3-butanediol; (S)-3-methyl-2-oxopentanoate; (S)-lactate; (S)-malate; 1-(sn-glycero-3-phospho)-1D-myo-inositol; 1-acylglycerophosphocholine; 2'-deoxyadenosine; 2'-deoxyguanosine; 2'-deoxyinosine; 2'-deoxyuridine; 2-isopropylmalate; 2-methylbutanal; 2-methylbutanol; 2-methylbutyl acetate; 2-oxoglutarate; 2-phenylethanol; 3-methylbutanal; 4-aminobenzoate; 5-aminolevulinate; 5-formyltetrahydrofolic acid; 7,8-diaminononanoate; 8-amino-7-oxononanoate; 9H-xanthine; acetaldehyde; acetate; adenine; adenosine 3',5'-bismonophosphate; adenosine; allantoate; allantoin; trehalose; alpha-D-glucosamine 6-phosphate; ammonium; biotin; carbon dioxide; choline; citrate; cytidine; cytosine; D-arabinose; D-fructose; D-galactose; D-galacturonate; D-glucitol; D-mannose; D-ribose; D-xylose; decanoate; deoxycytidine; dTTP; episterol; ergosterol; ethanol; ethanolamine; ethyl acetate; fecosterol; FMN; folate; formate; fumarate; gamma-aminobutyrate; glutathione disulfide; glutathione; glycerol; L-glycine; glycolaldehyde; glyoxylate; guanine; guanosine; H+; hexadecanal; hypoxanthine; indol-3-ylacetaldehyde; inosine; iron(2+); isoamyl acetate; isoamylol; isobutanol; isobutyl acetate; isobutyraldehyde; L-alanine; L-arabinitol; L-arabinose; L-arginine; L-asparagine; L-aspartate; L-cysteine; L-glucitol; L-glutamate; L-glutamine; L-histidine; L-homoserine; L-isoleucine; L-leucine; L-lysine; L-methionine; L-phenylalanine; L-proline; L-serine; L-sorbose; L-threonine; L-tryptophan; L-tyrosine; L-valine; lanosterol; laurate; maltose; myo-inositol; N,N'-diformyldityrosine; nicotinate; NMN; octanoate; ornithine; oxaloacetate; palmitate; palmitoleate; pectin; phenethyl acetate; phenylacetaldehyde; phosphate; potassium; putrescine; pyridoxine; pyruvate; riboflavin; S-adenosyl-L-methionine; S-methyl-L-methionine; sn-glycero-3-phosphocholine; sodium; spermidine; spermine; stearate; succinate; sucrose; sulphate; sulphite; taurine; TDP; thiamine; TMP; thymidine; tryptophol; uracil; urea; uridine.

Boundary reactions, extracellular, leaves the system: H2O; xanthosine; xylitol; zymosterol; 14-demethyllanosterol; ergosta-5,7,22,24(28)-tetraen-3beta-ol; butyrate; hexanoate; oleate; myristate; raffinose; melibiose; cysteamine; methanol; Ala-Gly; 3-oxalomalate(3-); 6-O-alpha-D-glucopyranosyl-D-fructofuranose; 5-dehydro-D-gluconate; D-tagatose; turanose; D-glucose 6-phosphate; alpha-maltotriose; D-glucose 1-phosphate; methyl alpha-D-glucopyranoside; D-Glucosamine; glycerone; Ala-Gln; Ala-Leu; Gly-Gln; Ala-His; Gly-Asn; Ala-Glu; Gly-Met; Ala-Asp; Gly-Glu; Ala-Thr; Met-Ala; L-citrulline; 2-aminobutanoate; choline phosphate; glycerol 1-phosphate; 2-phospho-D-glyceric acid; GMP; 3-phospho-serine; O-phosphonatooxy-D-serine(2-); diphosphate; triphosphate; phosphoenolpyruvate; N(omega)-phospho-L-arginine; carbamoyl phosphate; O-phosphoethanolamine; cysteamine S-phosphate; guanosine 2'-monophosphate; glycerol 2-phosphate(2-); 3'-GMP; 2-phosphoglycolate; 6-phospho-D-gluconate; D-mannose 6-phosphate; 2',3'-cyclic GMP; O(4)-phospho-L-tyrosine; O-phospho-L-threonine; 3-phosphonato-D-glycerate(3-); adenosine 2'-phosphate; 3'-AMP; 2',3'-cyclic AMP; D-mannose 1-phosphate; AMP; N(alpha)-acetyl-L-methionine; L-Methionine S-oxide; 3-sulfino-L-alanine; N-acetyl-L-cysteine; L-cysteate; 2-hydroxyethane-1-sulfonate; acetoacetate; N-acetyl-L-glutamate; UMP; CMP; thymidine 5'-monophosphate; thymidine 3'-monophosphate; cytidine 2'-phosphate; uridine 2'-phosphate; 3'-UMP; 2',3'-cyclic CMP; 2',3'-cyclic UMP; chloride; Cu2(+); Mn(2+); Zn(2+); Mg(2+); Ca(2+).

Boundary reactions, extracellular, closed by default: D-glucose; oxygen; (1->3)-beta-D-glucan; (R)-carnitine; (R)-lactate; (R)-mevalonate; (R)-pantothenate; (R,R)-2,3-butanediol; (S)-3-methyl-2-oxopentanoate; (S)-lactate; (S)-malate; 1-(sn-glycero-3-phospho)-1D-myo-inositol; 1-acylglycerophosphocholine; 2'-deoxyadenosine; 2'-deoxyguanosine; 2'-deoxyinosine; 2'-deoxyuridine; 2-isopropylmalate; 2-methylbutanal; 2-methylbutanol; 2-methylbutyl acetate; 2-oxoglutarate; 2-phenylethanol; 3-methylbutanal; 4-aminobenzoate; 5-aminolevulinate; 5-formyltetrahydrofolic acid; 7,8-diaminononanoate; 8-amino-7-oxononanoate; 9H-xanthine; acetaldehyde; acetate; adenine; adenosine 3',5'-bismonophosphate; adenosine; allantoate; allantoin; trehalose; alpha-D-glucosamine 6-phosphate; biotin; carbon dioxide; choline; citrate; cytidine; cytosine; D-arabinose; D-fructose; D-galactose; D-galacturonate; D-glucitol; D-mannose; D-ribose; D-xylose; decanoate; deoxycytidine; dTTP; episterol; ergosterol; ethanol; ethanolamine; ethyl acetate; fecosterol; FMN; folate; formate; fumarate; gamma-aminobutyrate; glutathione disulfide; glutathione; glycerol; L-glycine; glycolaldehyde; glyoxylate; guanine; guanosine; hexadecanal; hypoxanthine; indol-3-ylacetaldehyde; inosine; isoamyl acetate; isoamylol; isobutanol; isobutyl acetate; isobutyraldehyde; L-alanine; L-arabinitol; L-arabinose; L-arginine; L-asparagine; L-aspartate; L-cysteine; L-glucitol; L-glutamate; L-glutamine; L-histidine; L-homoserine; L-isoleucine; L-leucine; L-lysine; L-methionine; L-phenylalanine; L-proline; L-serine; L-sorbose; L-threonine; L-tryptophan; L-tyrosine; L-valine; lanosterol; laurate; maltose; myo-inositol; N,N'-diformyldityrosine; nicotinate; NMN; octanoate; ornithine; oxaloacetate; palmitate; palmitoleate; pectin; phenethyl acetate; phenylacetaldehyde; putrescine; pyridoxine; pyruvate; riboflavin; S-adenosyl-L-methionine; S-methyl-L-methionine; sn-glycero-3-phosphocholine; spermidine; spermine; stearate; succinate; sucrose; sulphite; taurine; TDP; thiamine; TMP; thymidine; tryptophol; uracil; urea; uridine; xanthosine; xylitol; zymosterol; 14-demethyllanosterol; ergosta-5,7,22,24(28)-tetraen-3beta-ol.

Boundary reactions, extracellular, closed by default: butyrate; hexanoate; oleate; myristate; raffinose; melibiose; cysteamine; methanol; Ala-Gly; 3-oxalomalate(3-); 6-O-alpha-D-glucopyranosyl-D-fructofuranose; 5-dehydro-D-gluconate; D-tagatose; turanose; D-glucose 6-phosphate; alpha-maltotriose; D-glucose 1-phosphate; methyl alpha-D-glucopyranoside; D-Glucosamine; glycerone; Ala-Gln; Ala-Leu; Gly-Gln; Ala-His; Gly-Asn; Ala-Glu; Gly-Met; Ala-Asp; Gly-Glu; Ala-Thr; Met-Ala; L-citrulline; 2-aminobutanoate; choline phosphate; glycerol 1-phosphate; 2-phospho-D-glyceric acid; GMP; 3-phospho-serine; O-phosphonatooxy-D-serine(2-); diphosphate; triphosphate; phosphoenolpyruvate; N(omega)-phospho-L-arginine; carbamoyl phosphate; O-phosphoethanolamine; cysteamine S-phosphate; guanosine 2'-monophosphate; glycerol 2-phosphate(2-); 3'-GMP; 2-phosphoglycolate; 6-phospho-D-gluconate; D-mannose 6-phosphate; 2',3'-cyclic GMP; O(4)-phospho-L-tyrosine; O-phospho-L-threonine; 3-phosphonato-D-glycerate(3-); adenosine 2'-phosphate; 3'-AMP; 2',3'-cyclic AMP; D-mannose 1-phosphate; AMP; N(alpha)-acetyl-L-methionine; L-Methionine S-oxide; 3-sulfino-L-alanine; N-acetyl-L-cysteine; L-cysteate; 2-hydroxyethane-1-sulfonate; acetoacetate; N-acetyl-L-glutamate; UMP; CMP; thymidine 5'-monophosphate; thymidine 3'-monophosphate; cytidine 2'-phosphate; uridine 2'-phosphate; 3'-UMP; 2',3'-cyclic CMP; 2',3'-cyclic UMP.

Boundary reactions, cytoplasm, leaves the system: biomass.

Boundary reactions, extracellular, enters the system: ammonium; D-glucose; H+; iron(2+); oxygen; phosphate; potassium; sodium; sulphate; H2O; chloride; Cu2(+); Mn(2+); Zn(2+); Mg(2+); Ca(2+).

Boundary reactions, cytoplasm, closed by default: biomass.